L-homocysteine biosynthesis in Exserohilum turcica Et28A

Class: Amino-acid biosynthesis. Proteins placed by automatic annotation (unreviewed entries).

Sub-pathway: L-homocysteine from S-adenosyl-L-homocysteine
Step 1 of 1: adenosylhomocysteinase (EC 3.13.2.1). Genes: SETTUDRAFT_165465 (R0JKS8)
  S-adenosyl-L-homocysteine + H2O = L-homocysteine + adenosine [RHEA:21708]
